Cofactor and Prosthetic Group Biosynthesis in Marinomonas fungiae JCM 18476
Subsystem of EMBL GEMs Marinomonas fungiae JCM 18476, a genome-scale metabolic model of Marinomonas fungiae JCM 18476. It holds 144 reactions and 133 genes.
The model file names no subsystems; reactions are grouped by the subsystem or pathway that their identifiers have in BiGG, VMH, KEGG or MetaCyc, so a group may be only a fragment of its pathway.

1. 4-amino-4-deoxychorismate synthase, EC 2.6.1.85
   Chorismate + L-Glutamine → 4-amino-4-deoxychorismate + L-Glutamate  (cytosol)
   Genes: WP_055461427.1 and WP_055464553.1

2. 4-aminobenzoate synthase, EC 4.1.3.38
   4-amino-4-deoxychorismate → 4-Aminobenzoate + H+ + Pyruvate  (cytosol)
   Genes: WP_055462518.1 or WP_055462519.1

3. Dihydropteroate synthase, EC 2.5.1.15
   4-Aminobenzoate + 6-hydroxymethyl-dihydropterin pyrophosphate → Dihydropteroate + Diphosphate  (cytosol)
   Genes: WP_055463880.1

4. Dihydrofolate synthase, EC 6.3.2.17
   ATP + Dihydropteroate + L-Glutamate → ADP + 7,8-Dihydrofolate + H+ + Phosphate  (cytosol)
   Genes: WP_055462355.1

5. Dihydrofolate reductase, EC 1.5.1.3
   7,8-Dihydrofolate + H+ + Nicotinamide adenine dinucleotide phosphate - reduced ⇌ Nicotinamide adenine dinucleotide phosphate + 5,6,7,8-Tetrahydrofolate  (cytosol)
   Genes: WP_055461553.1 or WP_055464188.1

6. 1-deoxy-D-xylulose 5-phosphate synthase, EC 2.2.1.7
   Glyceraldehyde 3-phosphate + H+ + Pyruvate → CO2 + 1-deoxy-D-xylulose 5-phosphate  (cytosol)
   Genes: WP_055463685.1

7. 1-deoxy-D-xylulose reductoisomerase, EC 1.1.1.267
   1-deoxy-D-xylulose 5-phosphate + H+ + Nicotinamide adenine dinucleotide phosphate - reduced → 2-C-methyl-D-erythritol 4-phosphate + Nicotinamide adenine dinucleotide phosphate  (cytosol)
   Genes: WP_055463750.1

8. 2-C-methyl-D-erythritol 4-phosphate cytidylyltransferase, EC 2.7.7.60
   2-C-methyl-D-erythritol 4-phosphate + CTP + H+ → 4-(cytidine 5'-diphospho)-2-C-methyl-D-erythritol + Diphosphate  (cytosol)
   Genes: WP_055462076.1

9. 4-(cytidine 5'-diphospho)-2-C-methyl-D-erythritol kinase, EC 2.7.1.148
   4-(cytidine 5'-diphospho)-2-C-methyl-D-erythritol + ATP → 2-phospho-4-(cytidine 5'-diphospho)-2-C-methyl-D-erythritol + ADP + H+  (cytosol)
   Genes: WP_055462047.1

10. 2-C-methyl-D-erythritol 2,4-cyclodiphosphate synthase, EC 4.6.1.12
   2-phospho-4-(cytidine 5'-diphospho)-2-C-methyl-D-erythritol → 2-C-methyl-D-erythritol 2,4-cyclodiphosphate + CMP  (cytosol)
   Genes: WP_055462077.1

11. 2C-methyl-D-erythritol 2,4 cyclodiphosphate dehydratase
   2-C-methyl-D-erythritol 2,4-cyclodiphosphate + Nicotinamide adenine dinucleotide - reduced → 1-hydroxy-2-methyl-2-(E)-butenyl 4-diphosphate + H2O + Nicotinamide adenine dinucleotide  (cytosol)
   Genes: WP_055463345.1 or WP_055464040.1

12. 1-hydroxy-2-methyl-2-(E)-butenyl 4-diphosphate reductase (dmpp), EC 1.17.1.2
   H+ + 1-hydroxy-2-methyl-2-(E)-butenyl 4-diphosphate + Nicotinamide adenine dinucleotide - reduced → Dimethylallyl diphosphate + H2O + Nicotinamide adenine dinucleotide  (cytosol)
   Genes: WP_055461358.1

13. Dimethylallyltranstransferase, EC 2.5.1.1
   Dimethylallyl diphosphate + Isopentenyl diphosphate → Geranyl diphosphate + Diphosphate  (cytosol)
   Genes: WP_055463686.1

14. Geranyltranstransferase, EC 2.5.1.10
   Geranyl diphosphate + Isopentenyl diphosphate → Farnesyl diphosphate + Diphosphate  (cytosol)
   Genes: WP_055463686.1

15. Heme O synthase, EC 2.5.1.-
   Farnesyl diphosphate + H2O + Protoheme → Heme O + Diphosphate  (cytosol)
   Genes: WP_055462866.1

16. Octaprenyl pyrophosphate synthase, EC 2.5.1.90
   Farnesyl diphosphate + 5 Isopentenyl diphosphate → All-trans-Octaprenyl diphosphate + 5 Diphosphate  (cytosol)
   Genes: WP_055462839.1

17. 1,4-dihydroxy-2-naphthoate octaprenyltransferase, EC 2.5.1.74
   1,4-Dihydroxy-2-naphthoate + H+ + All-trans-Octaprenyl diphosphate → 2-Demethylmenaquinol 8 + CO2 + Diphosphate  (cytosol)
   Genes: WP_055463147.1

18. S-adenosylmethione:2-demthylmenaquinole methyltransferase (menaquinone 8), EC 2.1.1.163
   2-Demethylmenaquinol 8 + S-Adenosyl-L-methionine → S-Adenosyl-L-homocysteine + H+ + Menaquinol 8  (cytosol)
   Genes: WP_055461680.1

19. Hydroxybenzoate octaprenyltransferase, EC 2.5.1.39
   4-Hydroxybenzoate + All-trans-Octaprenyl diphosphate → 3-Octaprenyl-4-hydroxybenzoate + Diphosphate  (cytosol)
   Genes: WP_055462578.1

20. Octaprenyl-hydroxybenzoate decarboxylase, EC 4.1.1.98
   3-Octaprenyl-4-hydroxybenzoate + H+ → 2-Octaprenylphenol + CO2  (cytosol)

21. 2-Octaprenylphenol hydroxylase
   2-Octaprenylphenol + 0.5 O2 → 2-Octaprenyl-6-hydroxyphenol  (cytosol)
   Genes: WP_055461679.1

22. Undecaprenyl diphosphate synthase, EC 2.5.1, 2.5.1.31, 2.5.1.
   Farnesyl diphosphate + 8 Isopentenyl diphosphate → 8 Diphosphate + Undecaprenyl diphosphate  (cytosol)
   Genes: WP_055463748.1

23. Isopentenyl-diphosphate D-isomerase, EC 5.3.3.2
   Isopentenyl diphosphate ⇌ Dimethylallyl diphosphate  (cytosol)
   Genes: WP_055463657.1

24. 1-hydroxy-2-methyl-2-(E)-butenyl 4-diphosphate reductase (ipdp), EC 1.17.1.2
   H+ + 1-hydroxy-2-methyl-2-(E)-butenyl 4-diphosphate + Nicotinamide adenine dinucleotide - reduced → H2O + Isopentenyl diphosphate + Nicotinamide adenine dinucleotide  (cytosol)
   Genes: WP_055461358.1 or WP_055462851.1

25. 2C-methyl-D-erythritol 2,4 cyclodiphosphate dehydratase
   2-C-methyl-D-erythritol 2,4-cyclodiphosphate + 2 Flavodoxin reduced + H+ → 2 Flavodoxin semi oxidized + 1-hydroxy-2-methyl-2-(E)-butenyl 4-diphosphate + H2O  (cytosol)
   Genes: WP_055461378.1 and WP_055463345.1

26. Pyridoxine 5'-phosphate synthase
   1-deoxy-D-xylulose 5-phosphate + Nicotinamide adenine dinucleotide + O-Phospho-4-hydroxy-L-threonine → CO2 + H+ + 2 H2O + Nicotinamide adenine dinucleotide - reduced + Pyridoxine 5'-phosphate + Phosphate  (cytosol)
   Genes: WP_055461335.1 and WP_055463813.1

27. Pyridoxine 5'-phosphate oxidase, EC 1.4.3.5
   O2 + Pyridoxine 5'-phosphate → Hydrogen peroxide + Pyridoxal 5'-phosphate  (cytosol)
   Genes: WP_055461446.1

28. D-alanine transaminase
   D-Alanine + Pyridoxal 5'-phosphate → Pyridoxamine 5'-phosphate + Pyruvate  (cytosol)
   Genes: WP_055464308.1

29. Pyridoxamine 5'-phosphate oxidase, EC 1.4.3.5
   H2O + O2 + Pyridoxamine 5'-phosphate → Hydrogen peroxide + Ammonium + Pyridoxal 5'-phosphate  (cytosol)
   Genes: WP_055461446.1

30. Alanine transaminase
   L-Alanine + Pyridoxal 5'-phosphate → Pyridoxamine 5'-phosphate + Pyruvate  (cytosol)
   Genes: WP_055464308.1

31. Pyridoxal 5-phosphate phosphatase, EC 3.1.3.74
   H2O + Pyridoxal 5'-phosphate → Phosphate + Pyridoxal  (cytosol)
   Genes: WP_055461177.1

32. Pyridoxal kinase, EC 2.7.1.35
   ATP + Pyridoxal → ADP + H+ + Pyridoxal 5'-phosphate  (cytosol)

33. Pyridoxine 5-phosphate phosphatase, EC 3.1.3.74
   H2O + Pyridoxine 5'-phosphate → Phosphate + Pyridoxine  (cytosol)
   Genes: WP_055461177.1

34. Thiazole phosphate synthesis
   ATP + L-Cysteine + 1-deoxy-D-xylulose 5-phosphate + L-Tyrosine → 4-Methyl-5-(2-phosphoethyl)-thiazole + L-Alanine + AMP + CO2 + H+ + H2O + Diphosphate + 4-Hydroxy-benzyl alcohol  (cytosol)
   Genes: WP_055463111.1 or WP_055464525.1 or (WP_055461671.1 and WP_055462244.1 and WP_055462245.1 and WP_055462246.1 and WP_055463316.1 and WP_055463349.1)

35. Thiamine-phosphate diphosphorylase, EC 2.5.1.3
   2-Methyl-4-amino-5-hydroxymethylpyrimidine diphosphate + 4-Methyl-5-(2-phosphoethyl)-thiazole + H+ → Diphosphate + Thiamin monophosphate  (cytosol)
   Genes: WP_055462243.1

36. Thiamine-phosphate kinase, EC 2.7.4.16
   ATP + Thiamin monophosphate → ADP + Thiamine diphosphate  (cytosol)
   Genes: WP_055461671.1 or WP_055464525.1

37. Thiamin pyrophosphatase, EC 3.6.1.15
   H2O + Thiamine diphosphate → H+ + Phosphate + Thiamin monophosphate  (cytosol)
   Genes: WP_055461519.1

38. Thiazole phosphate synthesis
   ATP + Dehydroglycine + 1-deoxy-D-xylulose 5-phosphate + H+ + IscS with bound sulfur + Nicotinamide adenine dinucleotide phosphate - reduced → 4-Methyl-5-(2-phosphoethyl)-thiazole + AMP + CO2 + 2 H2O + IscS sulfur acceptor protein + Nicotinamide adenine dinucleotide phosphate + Diphosphate  (cytosol)
   Genes: WP_055461671.1 and WP_055462244.1 and WP_055462246.1 and WP_055463316.1 and WP_055463349.1

39. ISC Cysteine desulfuration
   L-Cysteine + IscS sulfur acceptor protein → L-Alanine + IscS with bound sulfur  (cytosol)
   Genes: WP_055463349.1

40. MoaD sulfuration (nadh, assumed)
   IscS with bound sulfur + MoaD Protein with bound AMP + Nicotinamide adenine dinucleotide - reduced → AMP + IscS sulfur acceptor protein + MoaD Protein with thiocarboxylate + Nicotinamide adenine dinucleotide  (cytosol)

41. Molybdopterin synthase
   Cyclic pyranopterin monophosphate + Cu2+ + 2 MoaD Protein with thiocarboxylate → 5 H+ + 2 MoaD Protein with carboxylate + Molybdopterin  (cytosol)

42. Molybdopterin synthase sulfurylase
   ATP + H+ + MoaD Protein with carboxylate → MoaD Protein with bound AMP + Diphosphate  (cytosol)
   Genes: WP_055462613.1

43. Molybdopterin adenylyltransferase, EC 2.7.7.75
   ATP + H+ + Molybdopterin → Adenylated molybdopterin + Diphosphate  (cytosol)
   Genes: WP_055462087.1

44. Bis-molybdenum cofactor synthase
   Molybdenum cofactor + Adenylated molybdopterin → AMP + Bis-molybdenum cofactor + Cu2+  (cytosol)
   Genes: WP_055462086.1

45. Bis-molybdopterin guanine dinucleotide synthase (single GDP)
   Bis-molybdenum cofactor + GTP + H+ → Bis-molybdopterin mono-guanine dinucleotide + Diphosphate  (cytosol)
   Genes: WP_055461322.1 or WP_055463292.1

46. Bis-molybdopterin guanine dinucleotide synthase
   Bis-molybdopterin mono-guanine dinucleotide + GTP + H+ → Bis-molybdopterin guanine dinucleotide + Diphosphate  (cytosol)
   Genes: WP_055461322.1 or WP_055463292.1

47. Molybdenum cofactor synthase
   2 H+ + Molybdate + Adenylated molybdopterin → AMP + Cu2+ + H2O + Molybdenum cofactor  (cytosol)
   Genes: WP_055462086.1

48. Gamma-glutamylcysteine synthetase, EC 6.3.2.2
   ATP + L-Cysteine + L-Glutamate → ADP + Gamma-L-Glutamyl-L-cysteine + H+ + Phosphate  (cytosol)
   Genes: WP_055462111.1

49. Glutathione synthetase, EC 6.3.2.3
   ATP + Gamma-L-Glutamyl-L-cysteine + Glycine → ADP + Reduced glutathione + H+ + Phosphate  (cytosol)
   Genes: WP_055464423.1

50. Formaldehyde glutathione ligase (spontaneous), EC 4.4.1.22
   Formaldehyde + Reduced glutathione ⇌ Hydroxymethylglutathione  (cytosol)
   Genes: none (spontaneous)

51. Formaldehyde dehydrogenase, EC 1.1.1, 1.1.1.284
   Hydroxymethylglutathione + Nicotinamide adenine dinucleotide ⇌ S-Formylglutathione + H+ + Nicotinamide adenine dinucleotide - reduced  (cytosol)
   Genes: WP_055463764.1

52. S-Formylglutathione hydralase, EC 3.1.2.12
   S-Formylglutathione + H2O → Formate + Reduced glutathione + H+  (cytosol)
   Genes: WP_055463640.1

53. Glutathione oxidoreductase, EC 1.8.1.7
   Oxidized glutathione + H+ + Nicotinamide adenine dinucleotide phosphate - reduced ⇌ 2 Reduced glutathione + Nicotinamide adenine dinucleotide phosphate  (cytosol)
   Genes: WP_055462941.1

54. Glutamyl-tRNA synthetase, EC 6.1.1.24
   ATP + L-Glutamate + TRNA (Glu) → AMP + L-Glutamyl-tRNA(Glu) + Diphosphate  (cytosol)
   Genes: WP_055461381.1 or WP_055464510.1

55. Glutamyl-tRNA reductase, EC 1.2.1.70
   L-Glutamyl-tRNA(Glu) + H+ + Nicotinamide adenine dinucleotide phosphate - reduced → L-Glutamate 1-semialdehyde + Nicotinamide adenine dinucleotide phosphate + TRNA (Glu)  (cytosol)
   Genes: WP_055462050.1

56. Glutamate-1-semialdehyde aminotransferase, EC 5.4.3.8
   L-Glutamate 1-semialdehyde ⇌ 5-Amino-4-oxopentanoate  (cytosol)
   Genes: WP_055462105.1

57. Porphobilinogen synthase, EC 4.2.1.24
   2 5-Amino-4-oxopentanoate → H+ + 2 H2O + Porphobilinogen  (cytosol)
   Genes: WP_055461776.1

58. Hydroxymethylbilane synthase, EC 4.3.1.8
   H2O + 4 Porphobilinogen → Hydroxymethylbilane + 4 Ammonium  (cytosol)
   Genes: WP_055462060.1

59. Uroporphyrinogen-III synthase, EC 4.2.1.75
   Hydroxymethylbilane → H2O + Uroporphyrinogen III  (cytosol)
   Genes: WP_055462059.1

60. Uroporphyrinogen methyltransferase, EC 2.1.1.107
   2 S-Adenosyl-L-methionine + Uroporphyrinogen III → 2 S-Adenosyl-L-homocysteine + Dihydrosirohydrochlorin + H+  (cytosol)
   Genes: WP_055461507.1 or WP_055462058.1

61. Sirohydrochlorin dehydrogenase (NAD), EC 1.3.1.76
   Dihydrosirohydrochlorin + Nicotinamide adenine dinucleotide → H+ + Nicotinamide adenine dinucleotide - reduced + Sirohydrochlorin  (cytosol)
   Genes: WP_055461507.1

62. Sirohydrochlorin ferrochelatase, EC 4.99.1.4
   Fe2+ + Sirohydrochlorin → 3 H+ + Siroheme  (cytosol)
   Genes: WP_055461507.1

63. Uroporphyrinogen decarboxylase (uroporphyrinogen III), EC 4.1.1.37
   4 H+ + Uroporphyrinogen III → 4 CO2 + Coproporphyrinogen III  (cytosol)
   Genes: WP_055463655.1

64. Coproporphyrinogen oxidase (O2 required), EC 1.3.3.3
   Coproporphyrinogen III + 2 H+ + O2 → 2 CO2 + 2 H2O + Protoporphyrinogen IX  (cytosol)
   Genes: WP_055462672.1

65. Protoporphyrinogen oxidase (aerobic), EC 1.3.3.4
   1.5 O2 + Protoporphyrinogen IX → 3 H2O + Protoporphyrin  (cytosol)
   Genes: WP_055462052.1 or WP_055462104.1 or WP_055464460.1

66. Ferrochelatase, EC 4.99.1.1
   Fe2+ + Protoporphyrin → 2 H+ + Protoheme  (cytosol)
   Genes: WP_055464324.1

67. Oxygen Independent coproporphyrinogen-III oxidase, EC 1.3.99.22
   2 S-Adenosyl-L-methionine + Coproporphyrinogen III → 2 CO2 + 2 5'-Deoxyadenosine + 2 L-Methionine + Protoporphyrinogen IX  (cytosol)
   Genes: WP_055462962.1 or WP_055464411.1

68. 5'-deoxyadenosine nuclosidase
   5'-Deoxyadenosine + H2O → 5'-deoxyribose + Adenine  (cytosol)
   Genes: WP_055464433.1

69. O-Phospho-4-hydroxy-L-threonine:2-oxoglutarate aminotransferase, EC 2.6.1.52
   L-Glutamate + 2-Oxo-3-hydroxy-4-phosphobutanoate ⇌ 2-Oxoglutarate + O-Phospho-4-hydroxy-L-threonine  (cytosol)
   Genes: WP_055461362.1

70. 4-Hydroxy-L-threonine synthase, EC 4.2.3.1
   H2O + O-Phospho-4-hydroxy-L-threonine → 4-Hydroxy-L-threonine + Phosphate  (cytosol)
   Genes: WP_055464165.1

71. S-adenosylmethione:2-demethylmenaquinone methyltransferase
   2-Demethylmenaquinone 8 + S-Adenosyl-L-methionine → S-Adenosyl-L-homocysteine + H+ + Menaquinone 8  (cytosol)
   Genes: WP_055461680.1 or WP_055462370.1

72. L-aspartate oxidase
   L-Aspartate + Menaquinone 8 → H+ + Iminoaspartate + Menaquinol 8  (cytosol)
   Genes: WP_055463919.1

73. Quinolinate synthase, EC 2.5.1.72
   Dihydroxyacetone phosphate + Iminoaspartate → 2 H2O + Phosphate + Quinolinate  (cytosol)
   Genes: WP_055462912.1

74. Nicotinate-nucleotide diphosphorylase (carboxylating), EC 2.4.2.19
   2 H+ + 5-Phospho-alpha-D-ribose 1-diphosphate + Quinolinate → CO2 + Nicotinate D-ribonucleotide + Diphosphate  (cytosol)
   Genes: WP_055462396.1

75. 4-amino-2-methyl-5-phosphomethylpyrimidine synthetase
   5-amino-1-(5-phospho-D-ribosyl)imidazole + H2O → 4-Amino-2-methyl-5-phosphomethylpyrimidine + 2 Formate + 4 H+  (cytosol)
   Genes: WP_055462242.1

76. Phosphomethylpyrimidine kinase, EC 2.7.4.7
   4-Amino-2-methyl-5-phosphomethylpyrimidine + ATP → 2-Methyl-4-amino-5-hydroxymethylpyrimidine diphosphate + ADP  (cytosol)
   Genes: WP_055461272.1

77. 2-Methyl-4-amino-5-hydroxymethylpyrimidine diphosphatase
   2-Methyl-4-amino-5-hydroxymethylpyrimidine diphosphate + H2O → 4-Amino-2-methyl-5-phosphomethylpyrimidine + H+ + Phosphate  (cytosol)
   Genes: WP_055461519.1

78. 4-amino-2-methyl-5-phosphomethylpyrimidine synthetase
   5-amino-1-(5-phospho-D-ribosyl)imidazole + H2O + Nicotinamide adenine dinucleotide → 4-Amino-2-methyl-5-phosphomethylpyrimidine + 2 Formate + 3 H+ + Nicotinamide adenine dinucleotide - reduced  (cytosol)
   Genes: WP_055462242.1

79. Aspartate 1-decarboxylase, EC 4.1.1.15
   L-Aspartate + H+ → Beta-Alanine + CO2  (cytosol)
   Genes: WP_055463735.1

80. Pantothenate synthase, EC 6.3.2.1
   Beta-Alanine + ATP + (R)-Pantoate → AMP + H+ + (R)-Pantothenate + Diphosphate  (cytosol)

81. Pantothenate kinase, EC 2.7.1.33
   ATP + (R)-Pantothenate → D-4'-Phosphopantothenate + ADP + H+  (cytosol)
   Genes: WP_055462790.1 or WP_055464128.1

82. Phosphopantothenate-cysteine ligase, EC 6.3.2.5
   D-4'-Phosphopantothenate + CTP + L-Cysteine → N-((R)-4-Phosphopantothenoyl)-L-cysteine + CMP + H+ + Diphosphate  (cytosol)
   Genes: WP_055464001.1

83. Phosphopantothenoylcysteine decarboxylase, EC 4.1.1.36
   N-((R)-4-Phosphopantothenoyl)-L-cysteine + H+ → CO2 + Pantetheine 4'-phosphate  (cytosol)
   Genes: WP_055464001.1

84. Pantetheine-phosphate adenylyltransferase, EC 2.7.7.3
   ATP + H+ + Pantetheine 4'-phosphate → Dephospho-CoA + Diphosphate  (cytosol)
   Genes: WP_055464018.1

85. Dephospho-CoA kinase, EC 2.7.1.24
   ATP + Dephospho-CoA → ADP + Coenzyme A + H+  (cytosol)
   Genes: WP_055462535.1

86. L-aspartate oxidase
   L-Aspartate + Ubiquinone-8 → H+ + Iminoaspartate + Ubiquinol-8  (cytosol)
   Genes: WP_055463919.1

87. L-aspartate oxidase, EC 1.5.99
   L-Aspartate + Fumarate → H+ + Iminoaspartate + Succinate  (cytosol)
   Genes: WP_055463919.1

88. L-aspartate oxidase, EC 1.4.3.16
   L-Aspartate + O2 → H+ + Hydrogen peroxide + Iminoaspartate  (cytosol)
   Genes: WP_055463919.1

89. Biotin synthase (ala-L producing)
   L-Cysteine + Dethiobiotin → L-Alanine + Biotin + 2 H+  (cytosol)
   Genes: WP_055462122.1

90. Biotin synthase, EC 2.8.1.6
   Dethiobiotin + 2 Sulfur ⇌ Biotin + Hydrogen sulfide  (cytosol)

91. Biotin synthase, EC 2.8.1.6
   S-Adenosyl-L-methionine + Dethiobiotin + Sulfur → Biotin + 5'-Deoxyadenosine + H+ + L-Methionine  (cytosol)
   Genes: WP_055462122.1

92. Cobinamide adenyltransferase, EC 2.5.1.17
   ATP + Cobinamide + H+ ⇌ Adenosyl cobinamide + Inorganic triphosphate  (cytosol)
   Genes: WP_055462411.1

93. Cob(I)alamin adenosyltransferase, EC 2.5.1.17
   ATP + Cob(I)alamin + H+ ⇌ Adenosylcobalamin + Inorganic triphosphate  (cytosol)
   Genes: WP_055462411.1

94. Cobinamide adenyltransferase
   ATP + Cobinamide + H2O → Adenosyl cobinamide + Phosphate + Diphosphate  (cytosol)
   Genes: WP_055462411.1

95. Cob(I)alamin adenosyltransferase, EC 2.5.1.17
   ATP + Cob(I)alamin + H2O → Adenosylcobalamin + Phosphate + Diphosphate  (cytosol)
   Genes: WP_055462411.1

96. Chorismate pyruvate lyase, EC 4.1.3.40
   Chorismate → 4-Hydroxybenzoate + Pyruvate  (cytosol)
   Genes: WP_055462577.1

97. Cyclic pyranopterin monophosphate synthase, EC 4.1.99.18
   GTP + H2O → Cyclic pyranopterin monophosphate + Diphosphate  (cytosol)
   Genes: WP_055462088.1 and WP_055462422.1

98. 3,4-Dihydroxy-2-butanone-4-phosphate synthase, EC 4.1.99.12
   D-Ribulose 5-phosphate → 3,4-dihydroxy-2-butanone 4-phosphate + Formate + H+  (cytosol)
   Genes: WP_055462339.1 or WP_055464485.1

99. Riboflavin synthase, EC 2.5.1.78
   4-(1-D-Ribitylamino)-5-aminouracil + 3,4-dihydroxy-2-butanone 4-phosphate → 6,7-Dimethyl-8-(1-D-ribityl)lumazine + 2 H2O + Phosphate  (cytosol)
   Genes: WP_055463713.1 or WP_055464486.1

100. Riboflavin synthase, EC 2.5.1.9
   2 6,7-Dimethyl-8-(1-D-ribityl)lumazine → 4-(1-D-Ribitylamino)-5-aminouracil + Riboflavin  (cytosol)
   Genes: WP_055461594.1 or WP_055464484.1

101. Flavin reductase (NAD), EC 1.5.1.41
   H+ + Nicotinamide adenine dinucleotide - reduced + Riboflavin → Nicotinamide adenine dinucleotide + Reduced riboflavin  (cytosol)
   Genes: WP_055461778.1 or WP_055464181.1

102. Riboflavin kinase, EC 2.7.1.26
   ATP + Riboflavin → ADP + FMN + H+  (cytosol)
   Genes: WP_055462847.1

103. FMN adenylyltransferase, EC 2.7.7.2
   ATP + FMN + H+ → Flavin adenine dinucleotide oxidized + Diphosphate  (cytosol)
   Genes: WP_055462847.1

104. FMN reductase, EC 1.5.1.42
   FMN + H+ + Nicotinamide adenine dinucleotide - reduced → Reduced FMN + Nicotinamide adenine dinucleotide  (cytosol)
   Genes: WP_055461534.1 or WP_055461778.1

105. FMN reductase, EC 1.5.1.39
   FMN + H+ + Nicotinamide adenine dinucleotide phosphate - reduced → Reduced FMN + Nicotinamide adenine dinucleotide phosphate  (cytosol)
   Genes: WP_055461778.1

106. 1-Deoxy-D-xylulose kinase, EC 2.7.1
   ATP + 1-deoxy-D-xylulose → ADP + 1-deoxy-D-xylulose 5-phosphate + H+  (cytosol)
   Genes: WP_055463911.1

107. Erythrose 4-phosphate dehydrogenase, EC 1.2.1.72
   D-Erythrose 4-phosphate + H2O + Nicotinamide adenine dinucleotide ⇌ 4-Phospho-D-erythronate + 2 H+ + Nicotinamide adenine dinucleotide - reduced  (cytosol)
   Genes: WP_055462733.1 or WP_055464428.1

108. Erythronate 4-phosphate (4per) dehydrogenase, EC 1.1.1.290
   4-Phospho-D-erythronate + Nicotinamide adenine dinucleotide ⇌ H+ + Nicotinamide adenine dinucleotide - reduced + 2-Oxo-3-hydroxy-4-phosphobutanoate  (cytosol)
   Genes: WP_055464305.1

109. FAD reductase, EC 1.5.1.45
   Flavin adenine dinucleotide oxidized + H+ + Nicotinamide adenine dinucleotide - reduced → Flavin adenine dinucleotide reduced + Nicotinamide adenine dinucleotide  (cytosol)
   Genes: WP_055461778.1

110. Fe(III) reduction
   Flavin adenine dinucleotide reduced + 2 Fe3+ → Flavin adenine dinucleotide oxidized + 2 Fe2+ + 2 H+  (cytosol)
   Genes: WP_055461778.1

111. SUF [2Fe-2S] Synthesis II
   ATP + Flavin adenine dinucleotide reduced + 2 Fe2+ + H2O + SufBCD with bound [2Fe-2S] cluster + 2 SufSE with bound sulfur → ADP + Flavin adenine dinucleotide oxidized + 7 H+ + Phosphate + SufBCD with two bound [2Fe-2S] clusters + 2 SufSE sulfur acceptor complex  (cytosol)

112. SUF [4Fe-4S] Reduction
   Flavin adenine dinucleotide reduced + 2 H+ + SufBCD with two bound [2Fe-2S] clusters → Flavin adenine dinucleotide oxidized + SufBCD with bound [4Fe-4S] cluster  (cytosol)
   Genes: WP_055463354.1 and WP_055463355.1 and WP_055463356.1

113. SUF [4Fe-4S] Transfer
   4 H+ + SufBCD with bound [4Fe-4S] cluster → [4Fe-4S] iron-sulfur cluster + SufBCD scaffold complex  (cytosol)
   Genes: WP_055463352.1 and WP_055463354.1 and WP_055463355.1 and WP_055463356.1

114. Lipoate synthase
   [4Fe-4S] iron-sulfur cluster + 2 S-Adenosyl-L-methionine + H+ + Nicotinamide adenine dinucleotide + Octanoate (protein bound) → [2Fe-2S] iron-sulfur cluster + 2 5'-Deoxyadenosine + 2 Fe2+ + Lipoate (protein bound) + 2 L-Methionine + Nicotinamide adenine dinucleotide - reduced  (cytosol)
   Genes: WP_055461344.1

115. Biotin synthase
   [2Fe-2S] iron-sulfur cluster + S-Adenosyl-L-methionine + Dethiobiotin → [2Fe-1S] desulfurated iron-sulfur cluster + Biotin + 5'-Deoxyadenosine + H+ + L-Methionine  (cytosol)
   Genes: WP_055462122.1

116. SUF [2Fe-2S] regeneration
   [2Fe-1S] desulfurated iron-sulfur cluster + ATP + H2O + SufBCD scaffold complex + SufSE with bound sulfur → ADP + 5 H+ + Phosphate + SufBCD with bound [2Fe-2S] cluster + SufSE sulfur acceptor complex  (cytosol)
   Genes: WP_055463350.1 and WP_055463353.1 and WP_055463354.1 and WP_055463355.1 and WP_055463356.1

117. SUF [2Fe-2S] Transfer
   4 H+ + SufBCD with bound [2Fe-2S] cluster → [2Fe-2S] iron-sulfur cluster + SufBCD scaffold complex  (cytosol)
   Genes: WP_055463352.1 and WP_055463354.1 and WP_055463355.1 and WP_055463356.1

118. SUF Cysteine desulfuration
   L-Cysteine + SufSE sulfur acceptor complex → L-Alanine + SufSE with bound sulfur  (cytosol)
   Genes: WP_055463350.1 and WP_055463353.1

119. GTP cyclohydrolase I, EC 3.5.4.16
   GTP + H2O → 2-Amino-4-hydroxy-6-(erythro-1,2,3-trihydroxypropyl)dihydropteridine triphosphate + Formate + H+  (cytosol)
   Genes: WP_055461638.1

120. Dihydroneopterin triphosphate pyrophosphatase, EC 3.6.1.67
   2-Amino-4-hydroxy-6-(erythro-1,2,3-trihydroxypropyl)dihydropteridine triphosphate + H2O → Dihydroneopterin monophosphate + H+ + Diphosphate  (cytosol)
   Genes: WP_055462959.1 or WP_055464073.1 or WP_055464184.1 or WP_055464280.1 or WP_082443883.1

121. Dihydroneopterin monophosphate dephosphorylase, EC 3.6.1.-
   Dihydroneopterin monophosphate + H2O → Dihydroneopterin + Phosphate  (cytosol)
   Genes: WP_055462959.1 or WP_055464073.1 or WP_055464155.1 or WP_055464184.1 or WP_082443883.1

122. Dihydroneopterin aldolase reversible, EC 4.1.2.25
   Dihydroneopterin ⇌ 6-hydroxymethyl dihydropterin + Glycolaldehyde  (cytosol)
   Genes: WP_055463819.1

123. 6-hydroxymethyl-dihydropterin pyrophosphokinase, EC 2.7.6.3
   6-hydroxymethyl dihydropterin + ATP → 6-hydroxymethyl-dihydropterin pyrophosphate + AMP + H+  (cytosol)
   Genes: WP_055464507.1

124. GTP cyclohydrolase II (25drapp), EC 3.5.4.25
   GTP + 3 H2O → 2,5-Diamino-6-(ribosylamino)-4-(3H)-pyrimidinone 5'-phosphate + Formate + 2 H+ + Diphosphate  (cytosol)
   Genes: WP_055462339.1

125. Diaminohydroxyphosphoribosylaminopryrimidine deaminase (25drapp), EC 3.5.4.26
   2,5-Diamino-6-(ribosylamino)-4-(3H)-pyrimidinone 5'-phosphate + H+ + H2O → 5-Amino-6-(5'-phosphoribosylamino)uracil + Ammonium  (cytosol)
   Genes: WP_055464483.1

126. 5-amino-6-(5-phosphoribosylamino)uracil reductase, EC 1.1.1.193
   5-Amino-6-(5'-phosphoribosylamino)uracil + H+ + Nicotinamide adenine dinucleotide phosphate - reduced → 5-Amino-6-(5'-phosphoribitylamino)uracil + Nicotinamide adenine dinucleotide phosphate  (cytosol)
   Genes: WP_055464483.1

127. Pyrimidine phosphatase, EC 3.1.3.-
   5-Amino-6-(5'-phosphoribitylamino)uracil + H2O → 4-(1-D-Ribitylamino)-5-aminouracil + Phosphate  (cytosol)

128. GTP diphosphokinase, EC 2.7.6.5
   ATP + GTP → AMP + Guanosine 3'-diphosphate 5'-triphosphate + H+  (cytosol)
   Genes: WP_055463724.1

129. Guanosine-5'-triphosphate,3'-diphosphate diphosphatase, EC 3.6.1.40
   Guanosine 3'-diphosphate 5'-triphosphate + H2O → H+ + Phosphate + Guanosine 3',5'-bis(diphosphate)  (cytosol)
   Genes: WP_055461780.1

130. Guanosine-3',5'-bis(diphosphate) 3'-diphosphatase, EC 3.1.7.2
   H2O + Guanosine 3',5'-bis(diphosphate) → GDP + Diphosphate  (cytosol)
   Genes: WP_055462566.1

131. Hydroxyethylthiazole kinase, EC 2.7.1.50
   4-Methyl-5-(2-hydroxyethyl)-thiazole + ATP → 4-Methyl-5-(2-phosphoethyl)-thiazole + ADP + H+  (cytosol)

132. Hydroxymethylpyrimidine kinase (ATP), EC 2.7.1.49
   4-Amino-5-hydroxymethyl-2-methylpyrimidine + ATP → 4-Amino-2-methyl-5-phosphomethylpyrimidine + ADP + H+  (cytosol)
   Genes: WP_055461272.1 or WP_055462581.1

133. Lipoate-ATP adenylate transferase, EC 2.7.7.63
   ATP + Lipoate → Lipoyl-AMP + Diphosphate  (cytosol)
   Genes: WP_055461903.1

134. Lipoyl-adenylate protein ligase
   Lipoyl-AMP → AMP + Lipoate (protein bound)  (cytosol)
   Genes: WP_055461903.1

135. 3-methyl-2-oxobutanoate hydroxymethyltransferase, EC 2.1.2.11
   3-Methyl-2-oxobutanoate + H2O + 5,10-Methylenetetrahydrofolate → 2-Dehydropantoate + 5,6,7,8-Tetrahydrofolate  (cytosol)
   Genes: WP_055464506.1

136. 2-dehydropantoate 2-reductase, EC 1.1.1.169
   2-Dehydropantoate + H+ + Nicotinamide adenine dinucleotide phosphate - reduced → Nicotinamide adenine dinucleotide phosphate + (R)-Pantoate  (cytosol)
   Genes: WP_055462342.1

137. NAD diphosphatase, EC 3.6.1.9
   H2O + Nicotinamide adenine dinucleotide → AMP + 2 H+ + NMN  (cytosol)
   Genes: WP_055462012.1 or WP_055464139.1

138. Nicotinamide-nucleotide adenylyltransferase, EC 2.7.7.18
   ATP + H+ + NMN → Nicotinamide adenine dinucleotide + Diphosphate  (cytosol)
   Genes: WP_072242010.1

139. NAD kinase, EC 2.7.1.23
   ATP + Nicotinamide adenine dinucleotide → ADP + H+ + Nicotinamide adenine dinucleotide phosphate  (cytosol)
   Genes: WP_055462403.1

140. NAD synthase (nh3), EC 6.3.1.5
   ATP + Deamino-NAD+ + Ammonium → AMP + H+ + Nicotinamide adenine dinucleotide + Diphosphate  (cytosol)
   Genes: WP_055461419.1

141. Naphthoate synthase, EC 4.1.3.36
   O-Succinylbenzoyl-CoA → Coenzyme A + 1,4-Dihydroxy-2-naphthoate  (cytosol)
   Genes: WP_055461614.1

142. Octanoate non-lipoylated apo domain ligase
   ATP + H+ + Octanoate (n-C8:0) → AMP + Octanoate (protein bound) + Diphosphate  (cytosol)
   Genes: WP_055461903.1

143. Ribosylnicotinamide kinase, EC 2.7.1.22
   ATP + N Ribosylnicotinamide C11H15N2O5 → ADP + H+ + NMN  (cytosol)

144. Tyrosine lyase, EC 4.1.99.19
   S-Adenosyl-L-methionine + Nicotinamide adenine dinucleotide phosphate - reduced + L-Tyrosine → P-Cresol + 5'-Deoxyadenosine + Dehydroglycine + H+ + L-Methionine + Nicotinamide adenine dinucleotide phosphate  (cytosol)
   Genes: WP_055462245.1